# Glycerolipid metabolism - Brachyspira pilosicoli WesB
KEGG pathway bpw00561
Organism: Brachyspira pilosicoli WesB (Prokaryotes > Bacteria > Spirochaetota > Brachyspira)
Genes are placed on KEGG's reference pathway by orthology. The organism may not use every step.
Class: Metabolism > Lipid metabolism

Reactions
* 1-Acyl-sn-glycerol 3-phosphate => Phosphatidate. Phosphatidate + CoA <=> 1-Acyl-sn-glycerol 3-phosphate + Acyl-CoA (R02241, EC 2.3.1.51). Catalysed by 1-acyl-sn-glycerol-3-phosphate acyltransferase: WESB_0955.
* Glycerol => sn-Glycerol 3-phosphate. ATP + Glycerol <=> ADP + sn-Glycerol 3-phosphate (R00847, EC 2.7.1.30). Catalysed by glycerol kinase: glpK (WESB_2119).
* Acyl phosphate + sn-Glycerol 3-phosphate => 1-Acyl-sn-glycerol 3-phosphate. Acyl phosphate + sn-Glycerol 3-phosphate <=> 1-Acyl-sn-glycerol 3-phosphate + Orthophosphate (R12241, EC 2.3.1.275). Catalysed by acyl phosphate:glycerol-3-phosphate acyltransferase: WESB_0843.
* 1,2-Diacyl-sn-glycerol => 3-D-Glucosyl-1,2-diacylglycerol. UDP-glucose + 1,2-Diacyl-sn-glycerol <=> UDP + 3-D-Glucosyl-1,2-diacylglycerol (R02689, EC 2.4.1.315). Catalysed by processive 1,2-diacylglycerol beta-glucosyltransferase: WESB_2265.
* 3-D-Glucosyl-1,2-diacylglycerol => Diglucosyldiacylglycerol. 3-D-Glucosyl-1,2-diacylglycerol + UDP-glucose <=> Diglucosyldiacylglycerol + UDP (R04377, EC 2.4.1.315). Catalysed by processive 1,2-diacylglycerol beta-glucosyltransferase: WESB_2265.
* Digalactosyl-diacylglycerol => 1,2-Diacyl-3-beta-D-galactosyl-sn-glycerol. Digalactosyl-diacylglycerol + H2O <=> 1,2-Diacyl-3-beta-D-galactosyl-sn-glycerol + D-Galactose (R04470, EC 3.2.1.22). Catalysed by alpha-galactosidase: WESB_1069.
* D-Glyceraldehyde <=> D-Glycerate. D-Glyceraldehyde + NAD+ + H2O <=> D-Glycerate + NADH + H+ (R01752, EC 1.2.1.3). Catalysed by aldehyde dehydrogenase (NAD+): ywdH (WESB_1248).
* D-Glycerate => 2-Phospho-D-glycerate. D-Glycerate + ATP <=> 2-Phospho-D-glycerate + ADP (R08572, EC 2.7.1.165). Catalysed by glycerate 2-kinase: WESB_1936.
* Glycerol <=> D-Glyceraldehyde. Glycerol + NADP+ <=> D-Glyceraldehyde + NADPH + H+ (R01041, EC 1.1.1.2). Catalysed by alcohol dehydrogenase (NADP+): adh (WESB_2070), cad (WESB_1783).
* Acyl-[acyl-carrier protein] => Acyl phosphate. Acyl-[acyl-carrier protein] + Orthophosphate <=> Acyl phosphate + Acyl-carrier protein (R12240, EC 2.3.1.274). Catalysed by phosphate acyltransferase: plsX (WESB_0839).
